# CEP162
Organism: Homo sapiens

Predicted complexes listed under this subunit:
1. CEP162, KCTD8 [hu.MAP3]
2. SNPH, CEP162, SYBU [hu.MAP2]